One subsystem of AGORA2 Bradyrhizobium japonicum WSM2793, a genome-scale metabolic model of Bradyrhizobium japonicum WSM2793, version 2.01: 18 reactions and 27 genes.

1. ATP phosphoribosyltransferase, EC 2.4.2.17
   ATP + 5-Phospho-alpha-D-ribose 1-diphosphate → Diphosphate + 1-(5-Phosphoribosyl)-ATP  (cytosol)
   Genes: 1038866.3.461_1.peg or 1038866.3.462_2.peg
   MetaNetX MNXR68424

2. phosphoribosyl-ATP pyrophosphatase, EC 3.6.1.31
   H2O + 1-(5-Phosphoribosyl)-ATP → H+ + Diphosphate + 1-(5-Phosphoribosyl)-AMP  (cytosol)
   Genes: 1038866.3.5385_4.peg or 1038866.3.6741_4.peg
   MetaNetX MNXR4426

3. phosphoribosyl-AMP cyclohydrolase, EC 3.5.4.19
   H2O + 1-(5-Phosphoribosyl)-AMP → 1-(5-Phosphoribosyl)-5-[(5-phosphoribosylamino)methylideneamino]imidazole-4-carboxamide  (cytosol)
   Genes: 1038866.3.6369_5.peg
   MetaNetX MNXR4424

4. 1-(5-phosphoribosyl)-5-[(5-phosphoribosylamino)methylideneamino)imidazole-4-carboxamide isomerase, EC 5.3.1.16
   1-(5-Phosphoribosyl)-5-[(5-phosphoribosylamino)methylideneamino]imidazole-4-carboxamide ⇌ 5-[(5-phospho-1-deoxyribulos-1-ylamino)methylideneamino]-1-(5-phosphoribosyl)imidazole-4-carboxamide  (cytosol)
   Genes: 1038866.3.5387_6.peg
   MetaNetX MNXR4439

5. Imidazole-glycerol-3-phosphate synthase, EC 2.4.2.-
   L-glutamine + 5-[(5-phospho-1-deoxyribulos-1-ylamino)methylideneamino]-1-(5-phosphoribosyl)imidazole-4-carboxamide → 5-Amino-1-(5-Phospho-D-ribosyl)imidazole-4-carboxamide + D-erythro-1-(Imidazol-4-yl)glycerol 3-phosphate + L-glutamate + H+  (cytosol)
   Genes: 1038866.3.5388_7.peg
   MetaNetX MNXR31741

6. imidazoleglycerol-phosphate dehydratase, EC 4.2.1.19
   D-erythro-1-(Imidazol-4-yl)glycerol 3-phosphate → H2O + 3-(Imidazol-4-yl)-2-oxopropyl phosphate  (cytosol)
   Genes: 1038866.3.5390_8.peg
   MetaNetX MNXR3090

7. Histidinol-phosphate aminotransferase (EC 2.6.1.9)
   2-Oxoglutarate + L-Histidinol phosphate ⇌ L-glutamate + 3-(Imidazol-4-yl)-2-oxopropyl phosphate  (cytosol)
   Genes: 1038866.3.7629_9.peg
   MetaNetX MNXR31722

8. Nforglu[c] amidohydrolase, EC 3.5.1.68
   H2O + N-Formyl-L-glutamate ⇌ Formate + L-glutamate  (cytosol)
   Genes: A3AS_RS0103175
   MetaNetX MNXR31971

9. histidinol-phosphatase, EC 3.1.3.15
   H2O + L-Histidinol phosphate → L-Histidinol + phosphate  (cytosol)
   Genes: 1038866.3.7536_12.peg
   MetaNetX MNXR2969

10. histidinol dehydrogenase, EC 1.1.1.23
   H2O + L-Histidinol + 2 NAD+ → 3 H+ + L-histidine + 2 NADH  (cytosol)
   Genes: 1038866.3.2803_15.peg or 1038866.3.6680_15.peg
   MetaNetX MNXR2968

11. Histidase, EC 4.3.1.3
   L-histidine → Ammonium + Urocanate  (cytosol)
   Genes: A3AS_RS0127580
   MetaNetX MNXR83116

12. Urocanase, EC 4.2.1.49
   H2O + Urocanate → 4-Imidazolone-5-propanoate  (cytosol)
   Genes: A3AS_RS0127575
   KEGG R02914; MetaNetX MNXR105150

13. Imidazolonepropionase, EC 3.5.2.7
   4-Imidazolone-5-propanoate + H2O → N-Formimidoyl-L-glutamate + H+  (cytosol)
   Genes: A3AS_RS0127585
   Rhea 23663; KEGG R02288; MetaNetX MNXR100896

14. N-Formimino-L-glutamate iminohydrolase, EC 3.5.3.8
   N-Formimidoyl-L-glutamate + H2O + H+ ⇌ N-Formyl-L-glutamate + Ammonium  (cytosol)
   Genes: A3AS_RS0127590
   MetaNetX MNXR93753

15. L-histidinol:NAD+ oxidoreductase
   L-Histidinol + NAD+ ⇌ H+ + L-Histidinal + NADH  (cytosol)
   Genes: A3AS_RS0130380
   MetaNetX MNXR58251

16. L-histidinal:NAD+ oxidoreductase
   H2O + L-Histidinal + NAD+ → 2 H+ + L-histidine + NADH  (cytosol)
   Genes: A3AS_RS0130380
   MetaNetX MNXR59227

17. Imidazole Acetaldeyde Dehydrogenase, EC 1.2.1.3
   H2O + imidazole-4-acetaldehyde + NAD+ → 2 H+ + imidazol-4-ylacetate + NADH  (cytosol)
   Genes: A3AS_RS0138715 or A3AS_RS0133175 or A3AS_RS0131665 or A3AS_RS0124960 or A3AS_RS0112570 or A3AS_RS0131045
   Rhea 31062; KEGG R04065; MetaNetX MNXR95745

18. iad[c] amidohydrolase, EC 3.5.1.4
   H2O + Indole-3-acetamide → indole-3-acetate + Ammonium  (cytosol)
   Genes: (A3AS_RS0126425 or A3AS_RS0106450) or A3AS_RS0131740
   MetaNetX MNXR81679

Genes: 1038866.3.461_1.peg, 1038866.3.462_2.peg, A3AS_RS0127580, 1038866.3.2803_15.peg, 1038866.3.6680_15.peg, A3AS_RS0130380, 1038866.3.7536_12.peg, 1038866.3.7629_9.peg, 1038866.3.5388_7.peg, 1038866.3.5390_8.peg, A3AS_RS0138715, A3AS_RS0133175, A3AS_RS0131665, A3AS_RS0124960, A3AS_RS0112570, A3AS_RS0131045, A3AS_RS0126425, A3AS_RS0106450, A3AS_RS0131740, A3AS_RS0127585, A3AS_RS0127590, A3AS_RS0103175, 1038866.3.6369_5.peg, 1038866.3.5385_4.peg, 1038866.3.6741_4.peg, 1038866.3.5387_6.peg, A3AS_RS0127575

Subsystem: Histidine metabolism